A KEGG organism pathway
Organism: Actinomyces viscosus (Prokaryotes > Bacteria > Actinomycetota > Actinomyces)
The steps and any description are KEGG's general ones. This genome's genes are matched to them by orthology.

[Reactions]
- Palmitoyl-CoA => Hexadecanoic acid. Palmitoyl-CoA + H2O <=> CoA + Hexadecanoic acid (R01274, EC 3.1.2.2, 3.1.2.20, 3.1.2.-). Catalysed by acyl-CoA thioesterase I: NCTC10951_01405; acyl-CoA thioesterase II: tesB (NCTC10951_01276).

The pathway described above: Biosynthesis of unsaturated fatty acids - Actinomyces viscosus
KEGG pathway avc01040
Class: Metabolism > Lipid metabolism
